One subsystem of Minicystis-rosea (paromita98/RECONSTRUCTION-OF-GENOME-SCALE-METABOLIC-MODEL), a genome-scale metabolic model of Minicystis rosea: 5 reactions.

- H2O + O2 + S => H+ + Sulfite in the cytosol. Sulfur:oxygen oxidoreductase (EC 1.13.11.18), no gene assigned.
- H2O + O2 + Sulfite => H+ + H2O2 + Sulfate in the cytosol. Sulfite:oxygen oxidoreductase (EC 1.8.3.1), no gene assigned.
- H2S2O3 + HCN => H+ + Sulfite + Thiocyanate in the cytosol. thiosulfate:cyanide sulfurtranserase (EC 2.8.1.1), no gene assigned.
- H2O + O2 + S-Sulfanylglutathione => 2 H+ + GSH + Sulfite in the cytosol. S-sulfanylglutathione:oxygen oxidoreductase (EC 1.13.11.18), no gene assigned.
- H+ + GSH + S <=> S-Sulfanylglutathione in the cytosol. R08677 (EC 1.13.11.18), no gene assigned.

Subsystem: sulfide oxidation IV (metazoa)